EMBL GEMs Granulicella pectinivorans DSM 21001: NAD Metabolism
Organism: Granulicella pectinivorans DSM 21001
3 reactions and 2 genes.
The model file names no subsystems; reactions are grouped by the subsystem or pathway that their identifiers have in BiGG, VMH, KEGG or MetaCyc, so a group may be only a fragment of its pathway.

reaction | equation | compartment | EC | gene rule | PMID
NADS2: Nicotinate-mononucleotide adenylyltransferase | ATP + Deamino-NAD+ + L-Glutamine + H2O => AMP + L-Glutamate + H+ + Nicotinamide adenine dinucleotide + Diphosphate | cytosol | 6.3.5.1 | WP_089839268.1 | -
NMNHYD: Nicotinamide ribonucleotide phosphohydrolase | H2O + NMN => Phosphate + N Ribosylnicotinamide C11H15N2O5 | cytosol | 3.1.3.5 | - | -
PNP: Purine nucleoside phosphorylase | Phosphate + N Ribosylnicotinamide C11H15N2O5 <=> H+ + Nicotinamide + Alpha-D-Ribose 1-phosphate | cytosol | 2.4.2.1 | WP_089838385.1 | -